Organism: Simplicispira hankyongi. Proteins placed by automatic annotation (unreviewed entries).

Member: pyrroloquinoline-quinone synthase (EC 1.3.3.11). Genes: pqqC (D3F03_03835, A0A398CCM8)
  6-(2-amino-2-carboxyethyl)-7,8-dioxo-1,2,3,4,7,8-hexahydroquinoline-2,4-dicarboxylate + 3 O2 = pyrroloquinoline quinone + 2 H2O2 + 2 H2O + H(+) [RHEA:10692]
Member: PqqA peptide cyclase (EC 1.21.98.4). Genes: pqqE (D3F03_03845, A0A398CAE6)
  [PQQ precursor protein] + S-adenosyl-L-methionine = E-Y cross-linked-[PQQ precursor protein] + 5'-deoxyadenosine + L-methionine + H(+) [RHEA:56836]
Other members. Genes: pqqB (D3F03_03840, A0A398C9K8), pqqA (D3F03_03830, A0A398CCJ4), pqqD (D3F03_03825, A0A398CI39)

Pathway: pyrroloquinoline quinone biosynthesis (cofactor biosynthesis) in Simplicispira hankyongi.
